AGORA2 Actinomyces bowdenii OH5050: Fatty acid synthesis
Organism: Actinomyces bowdenii OH5050
109 reactions and 7 genes.

1. 10-methyl-trans-undec-2-enoyl-ACPNAD+ oxidoreductase (A-specific) (EAR10M11x), EC 1.3.1.9
   10-methyl-trans-undec-2-enoyl-ACP + H+ + NADH → 10-methyl-undecanoyl-ACP + NAD+  (cytosol)
   Genes: Actinomyces_bowdenii_OH5050__.RAST.CDS.1943

2. 10-methyl-undecanoyl-ACPmalonyl-[acyl-carrier-protein] C-acyltransferase (decarboxylating) (3OAS10M11), EC 2.3.1.41
   10-methyl-undecanoyl-ACP + H+ + Malonyl-[acyl-carrier protein] → 12-methyl-3-oxo-tridecanoyl-ACP + acyl carrier protein + CO2  (cytosol)
   Genes: Actinomyces_bowdenii_OH5050__.RAST.CDS.2609 and unknown gene

3. 12-methyl-3-oxo-tridecanoyl-ACPNADP+ oxidoreductase (3OAR12M13), EC 1.1.1.100
   12-methyl-3-oxo-tridecanoyl-ACP + H+ + NADPH ⇌ 12-methyl-3-hydroxy-tridecanoyl-ACP + NADP+  (cytosol)
   Genes: Actinomyces_bowdenii_OH5050__.RAST.CDS.897 or Actinomyces_bowdenii_OH5050__.RAST.CDS.1942

4. Fatty acid biosynthesis (n-C18:0), reversed (C180SNrev)
   7 acyl carrier protein + 7 CO2 + 8 H2O + 16 NADP+ + Octadecanoyl-ACP (n-C18:0ACP) → Acetoacetyl-ACP + 23 H+ + 7 Malonyl-[acyl-carrier protein] + 16 NADPH  (cytosol)

5. 3-oxoacyl-[acyl-carrier-protein] reductase (n-C4:0) (3OAR40), EC 1.1.1.100
   Acetoacetyl-ACP + H+ + NADPH ⇌ (3R)-3-Hydroxyacyl-[acyl-carrier protein] + NADP+  (cytosol)
   Genes: Actinomyces_bowdenii_OH5050__.RAST.CDS.897 or Actinomyces_bowdenii_OH5050__.RAST.CDS.1942

6. 3-hydroxyacyl-[acyl-carrier-protein] dehydratase (n-C4:0) (3HAD40), EC 4.2.1.59
   (3R)-3-Hydroxyacyl-[acyl-carrier protein] → But-2-enoyl-[acyl-carrier protein] + H2O  (cytosol)

7. enoyl-[acyl-carrier-protein] reductase (NADH) (n-C4:0) (EAR40x), EC 1.3.1.9
   But-2-enoyl-[acyl-carrier protein] + H+ + NADH → Butyryl-ACP (n-C4:0ACP) + NAD+  (cytosol)
   Genes: Actinomyces_bowdenii_OH5050__.RAST.CDS.1943

8. 3-oxoacyl-[acyl-carrier-protein] synthase (n-C6:0) (3OAS60), EC 2.3.1.41
   Butyryl-ACP (n-C4:0ACP) + H+ + Malonyl-[acyl-carrier protein] → 3-Oxohexanoyl-[acyl-carrier protein] + acyl carrier protein + CO2  (cytosol)
   Genes: Actinomyces_bowdenii_OH5050__.RAST.CDS.2609 and unknown gene

9. 3-oxoacyl-[acyl-carrier-protein] reductase (n-C6:0) (3OAR60), EC 1.1.1.100
   3-Oxohexanoyl-[acyl-carrier protein] + H+ + NADPH ⇌ (R)-3-Hydroxyhexanoyl-[acyl-carrier protein] + NADP+  (cytosol)
   Genes: Actinomyces_bowdenii_OH5050__.RAST.CDS.1942 or Actinomyces_bowdenii_OH5050__.RAST.CDS.897

10. 3-hydroxyacyl-[acyl-carrier-protein] dehydratase (n-C6:0) (3HAD60), EC 4.2.1.59
   (R)-3-Hydroxyhexanoyl-[acyl-carrier protein] → H2O + trans-Hex-2-enoyl-[acyl-carrier protein]  (cytosol)

11. enoyl-[acyl-carrier-protein] reductase (NADH) (n-C6:0) (EAR60x), EC 1.3.1.9
   H+ + NADH + trans-Hex-2-enoyl-[acyl-carrier protein] → Hexanoyl-ACP (n-C6:0ACP) + NAD+  (cytosol)
   Genes: Actinomyces_bowdenii_OH5050__.RAST.CDS.1943

12. 3-oxoacyl-[acyl-carrier-protein] synthase (n-C8:0) (3OAS80), EC 2.3.1.41
   H+ + Hexanoyl-ACP (n-C6:0ACP) + Malonyl-[acyl-carrier protein] → 3-Oxooctanoyl-[acyl-carrier protein] + acyl carrier protein + CO2  (cytosol)
   Genes: unknown gene and Actinomyces_bowdenii_OH5050__.RAST.CDS.2609

13. 3-oxoacyl-[acyl-carrier-protein] reductase (n-C8:0) (3OAR80), EC 1.1.1.100
   3-Oxooctanoyl-[acyl-carrier protein] + H+ + NADPH ⇌ (R)-3-Hydroxyoctanoyl-[acyl-carrier protein] + NADP+  (cytosol)
   Genes: Actinomyces_bowdenii_OH5050__.RAST.CDS.1942 or Actinomyces_bowdenii_OH5050__.RAST.CDS.897

14. 3-hydroxyacyl-[acyl-carrier-protein] dehydratase (n-C8:0) (3HAD80), EC 4.2.1.59
   (R)-3-Hydroxyoctanoyl-[acyl-carrier protein] → H2O + trans-Oct-2-enoyl-[acyl-carrier protein]  (cytosol)

15. enoyl-[acyl-carrier-protein] reductase (NADH) (n-C8:0) (EAR80x), EC 1.3.1.9
   H+ + NADH + trans-Oct-2-enoyl-[acyl-carrier protein] → NAD+ + Octanoyl-ACP (n-C8:0ACP)  (cytosol)
   Genes: Actinomyces_bowdenii_OH5050__.RAST.CDS.1943

16. 3-oxoacyl-[acyl-carrier-protein] synthase (n-C10:0) (3OAS100), EC 2.3.1.41
   H+ + Malonyl-[acyl-carrier protein] + Octanoyl-ACP (n-C8:0ACP) → 3-Oxodecanoyl-[acyl-carrier protein] + acyl carrier protein + CO2  (cytosol)
   Genes: Actinomyces_bowdenii_OH5050__.RAST.CDS.2609 and unknown gene

17. 3-oxoacyl-[acyl-carrier-protein] reductase (n-C10:0) (3OAR100), EC 1.1.1.100
   3-Oxodecanoyl-[acyl-carrier protein] + H+ + NADPH ⇌ (R)-3-Hydroxydecanoyl-[acyl-carrier protein] + NADP+  (cytosol)
   Genes: Actinomyces_bowdenii_OH5050__.RAST.CDS.897 or Actinomyces_bowdenii_OH5050__.RAST.CDS.1942

18. 3-hydroxyacyl-[acyl-carrier-protein] dehydratase (n-C10:0) (3HAD100), EC 4.2.1.59
   (R)-3-Hydroxydecanoyl-[acyl-carrier protein] → H2O + trans-Dec-2-enoyl-[acyl-carrier protein]  (cytosol)

19. enoyl-[acyl-carrier-protein] reductase (NADH) (n-C10:0) (EAR100x), EC 1.3.1.9
   H+ + NADH + trans-Dec-2-enoyl-[acyl-carrier protein] → Decanoyl-ACP (n-C10:0ACP) + NAD+  (cytosol)
   Genes: Actinomyces_bowdenii_OH5050__.RAST.CDS.1943

20. 3-oxoacyl-[acyl-carrier-protein] synthase (n-C12:0) (3OAS120), EC 2.3.1.41
   Decanoyl-ACP (n-C10:0ACP) + H+ + Malonyl-[acyl-carrier protein] → 3-Oxododecanoyl-[acyl-carrier protein] + acyl carrier protein + CO2  (cytosol)
   Genes: unknown gene and Actinomyces_bowdenii_OH5050__.RAST.CDS.2609

21. 3-oxoacyl-[acyl-carrier-protein] reductase (n-C12:0) (3OAR120), EC 1.1.1.100
   3-Oxododecanoyl-[acyl-carrier protein] + H+ + NADPH ⇌ (R)-3-Hydroxydodecanoyl-[acyl-carrier protein] + NADP+  (cytosol)
   Genes: Actinomyces_bowdenii_OH5050__.RAST.CDS.1942 or Actinomyces_bowdenii_OH5050__.RAST.CDS.897

22. 3-hydroxyacyl-[acyl-carrier-protein] dehydratase (n-C12:0) (3HAD120), EC 4.2.1.59
   (R)-3-Hydroxydodecanoyl-[acyl-carrier protein] → H2O + trans-Dodec-2-enoyl-[acyl-carrier protein]  (cytosol)

23. enoyl-[acyl-carrier-protein] reductase (NADH) (n-C12:0) (EAR120x), EC 1.3.1.9
   H+ + NADH + trans-Dodec-2-enoyl-[acyl-carrier protein] → Dodecanoyl-ACP (n-C12:0ACP) + NAD+  (cytosol)
   Genes: Actinomyces_bowdenii_OH5050__.RAST.CDS.1943

24. 3-oxoacyl-[acyl-carrier-protein] synthase (n-C14:0) (3OAS140), EC 2.3.1.41
   Dodecanoyl-ACP (n-C12:0ACP) + H+ + Malonyl-[acyl-carrier protein] → 3-Oxotetradecanoyl-[acyl-carrier protein] + acyl carrier protein + CO2  (cytosol)
   Genes: unknown gene and Actinomyces_bowdenii_OH5050__.RAST.CDS.2609

25. 3-oxoacyl-[acyl-carrier-protein] reductase (n-C14:0) (3OAR140), EC 1.1.1.100
   3-Oxotetradecanoyl-[acyl-carrier protein] + H+ + NADPH ⇌ (R)-3-Hydroxytetradecanoyl-[acyl-carrier protein] + NADP+  (cytosol)
   Genes: Actinomyces_bowdenii_OH5050__.RAST.CDS.897 or Actinomyces_bowdenii_OH5050__.RAST.CDS.1942

26. 10-methyl-dodecanoyl-ACPmalonyl-[acyl-carrier-protein] C-acyltransferase (decarboxylating) (3OAS10M12), EC 2.3.1.41
   10-methyl-dodecanoyl-ACP + H+ + Malonyl-[acyl-carrier protein] → 12-methyl-3-oxo-tetra-decanoyl-ACP + acyl carrier protein + CO2  (cytosol)
   Genes: Actinomyces_bowdenii_OH5050__.RAST.CDS.2609 and unknown gene

27. 12-methyl-3-oxo-tetra-decanoyl-ACPNADP+ oxidoreductase (3OAR12M14), EC 1.1.1.100
   12-methyl-3-oxo-tetra-decanoyl-ACP + H+ + NADPH ⇌ 12-methyl-3-hydroxy-tetra-decanoyl-ACP + NADP+  (cytosol)
   Genes: Actinomyces_bowdenii_OH5050__.RAST.CDS.897 or Actinomyces_bowdenii_OH5050__.RAST.CDS.1942

28. 12-methyl-3-hydroxy-tetra-decanoyl-ACP hydro-lyase (3HAD12M14), EC 4.2.1.59
   12-methyl-3-hydroxy-tetra-decanoyl-ACP → 12-methyl-trans-tetra-dec-2-enoyl-ACP + H2O  (cytosol)

29. 12-methyl-trans-tetra-dec-2-enoyl-ACPNAD+ oxidoreductase (A-specific) (EAR12M14x), EC 1.3.1.9
   12-methyl-trans-tetra-dec-2-enoyl-ACP + H+ + NADH → 12-methyl-tetra-decanoyl-ACP + NAD+  (cytosol)
   Genes: Actinomyces_bowdenii_OH5050__.RAST.CDS.1943

30. 12-methyl-tetra-decanoyl-ACPmalonyl-[acyl-carrier-protein] C-acyltransferase (decarboxylating) (3OAS12M14), EC 2.3.1.41
   12-methyl-tetra-decanoyl-ACP + H+ + Malonyl-[acyl-carrier protein] → 14-methyl-3-oxo-hexa-decanoyl-ACP + acyl carrier protein + CO2  (cytosol)
   Genes: Actinomyces_bowdenii_OH5050__.RAST.CDS.2609 and unknown gene

31. 14-methyl-3-oxo-hexa-decanoyl-ACPNADP+ oxidoreductase (3OAR14M16), EC 1.1.1.100
   14-methyl-3-oxo-hexa-decanoyl-ACP + H+ + NADPH ⇌ 14-methyl-3-hydroxy-hexa-decanoyl-ACP + NADP+  (cytosol)
   Genes: Actinomyces_bowdenii_OH5050__.RAST.CDS.1942 or Actinomyces_bowdenii_OH5050__.RAST.CDS.897

32. 14-methyl-3-hydroxy-hexa-decanoyl-ACP hydro-lyase (3HAD14M16), EC 4.2.1.59
   14-methyl-3-hydroxy-hexa-decanoyl-ACP → 14-methyl-trans-hexa-dec-2-enoyl-ACP + H2O  (cytosol)

33. 14-methyl-trans-hexa-dec-2-enoyl-ACPNAD+ oxidoreductase (A-specific) (EAR14M16x), EC 1.3.1.9
   14-methyl-trans-hexa-dec-2-enoyl-ACP + H+ + NADH → 14-methyl-hexa-decanoyl-ACP + NAD+  (cytosol)
   Genes: Actinomyces_bowdenii_OH5050__.RAST.CDS.1943

34. 11-methyl-dodecanoyl-ACPmalonyl-[acyl-carrier-protein] C-acyltransferase (decarboxylating) (3OAS11M12), EC 2.3.1.41
   11-methyl-dodecanoyl-ACP + H+ + Malonyl-[acyl-carrier protein] → 13-methyl-3-oxo-tetra-decanoyl-ACP + acyl carrier protein + CO2  (cytosol)
   Genes: unknown gene and Actinomyces_bowdenii_OH5050__.RAST.CDS.2609

35. 13-methyl-3-oxo-tetra-decanoyl-ACPNADP+ oxidoreductase (3OAR13M14), EC 1.1.1.100
   13-methyl-3-oxo-tetra-decanoyl-ACP + H+ + NADPH ⇌ 13-methyl-3-hydroxy-tetra-decanoyl-ACP + NADP+  (cytosol)
   Genes: Actinomyces_bowdenii_OH5050__.RAST.CDS.897 or Actinomyces_bowdenii_OH5050__.RAST.CDS.1942

36. 13-methyl-3-hydroxy-tetra-decanoyl-ACP hydro-lyase (3HAD13M14), EC 4.2.1.59
   13-methyl-3-hydroxy-tetra-decanoyl-ACP → 13-methyl-trans-tetra-dec-2-enoyl-ACP + H2O  (cytosol)

37. 13-methyl-trans-tetra-dec-2-enoyl-ACPNAD+ oxidoreductase (A-specific) (EAR13M14x), EC 1.3.1.9
   13-methyl-trans-tetra-dec-2-enoyl-ACP + H+ + NADH → 13-methyl-tetra-decanoyl-ACP + NAD+  (cytosol)
   Genes: Actinomyces_bowdenii_OH5050__.RAST.CDS.1943

38. 13-methyl-tetra-decanoyl-ACPmalonyl-[acyl-carrier-protein] C-acyltransferase (decarboxylating) (3OAS13M14), EC 2.3.1.41
   13-methyl-tetra-decanoyl-ACP + H+ + Malonyl-[acyl-carrier protein] → 15-methyl-3-oxo-hexa-decanoyl-ACP + acyl carrier protein + CO2  (cytosol)
   Genes: Actinomyces_bowdenii_OH5050__.RAST.CDS.2609 and unknown gene

39. 15-methyl-3-oxo-hexa-decanoyl-ACPNADP+ oxidoreductase (3OAR15M16), EC 1.1.1.100
   15-methyl-3-oxo-hexa-decanoyl-ACP + H+ + NADPH ⇌ 15-methyl-3-hydroxy-hexa-decanoyl-ACP + NADP+  (cytosol)
   Genes: Actinomyces_bowdenii_OH5050__.RAST.CDS.897 or Actinomyces_bowdenii_OH5050__.RAST.CDS.1942

40. 15-methyl-3-hydroxy-hexa-decanoyl-ACP hydro-lyase (3HAD15M16), EC 4.2.1.59
   15-methyl-3-hydroxy-hexa-decanoyl-ACP → 15-methyl-trans-hexa-dec-2-enoyl-ACP + H2O  (cytosol)

41. 15-methyl-trans-hexa-dec-2-enoyl-ACPNAD+ oxidoreductase (A-specific) (EAR15M16x), EC 1.3.1.9
   15-methyl-trans-hexa-dec-2-enoyl-ACP + H+ + NADH → 15-methyl-hexa-decanoyl-ACP + NAD+  (cytosol)
   Genes: Actinomyces_bowdenii_OH5050__.RAST.CDS.1943

42. 12-methyl-tridecanoyl-ACPmalonyl-[acyl-carrier-protein] C-acyltransferase (decarboxylating) (3OAS12M13), EC 2.3.1.41
   12-methyl-tridecanoyl-ACP + H+ + Malonyl-[acyl-carrier protein] → 14-methyl-3-oxo-pentadecanoyl-ACP + acyl carrier protein + CO2  (cytosol)
   Genes: unknown gene and Actinomyces_bowdenii_OH5050__.RAST.CDS.2609

43. 14-methyl-3-oxo-pentadecanoyl-ACPNADP+ oxidoreductase (3OAR14M15), EC 1.1.1.100
   14-methyl-3-oxo-pentadecanoyl-ACP + H+ + NADPH ⇌ 14-methyl-3-hydroxy-pentadecanoyl-ACP + NADP+  (cytosol)
   Genes: Actinomyces_bowdenii_OH5050__.RAST.CDS.1942 or Actinomyces_bowdenii_OH5050__.RAST.CDS.897

44. 3-oxoacyl-[acyl-carrier-protein] synthase (n-C16:0) (3OAS160), EC 2.3.1.41
   H+ + Malonyl-[acyl-carrier protein] + Myristoyl-ACP (n-C14:0ACP) → 3-Oxohexadecanoyl-[acyl-carrier protein] + acyl carrier protein + CO2  (cytosol)
   Genes: unknown gene and Actinomyces_bowdenii_OH5050__.RAST.CDS.2609

45. 3-oxoacyl-[acyl-carrier-protein] reductase (n-C16:0) (3OAR160), EC 1.1.1.100
   3-Oxohexadecanoyl-[acyl-carrier protein] + H+ + NADPH ⇌ R-3-hydroxypalmitoyl-[acyl-carrier protein] + NADP+  (cytosol)
   Genes: Actinomyces_bowdenii_OH5050__.RAST.CDS.897 or Actinomyces_bowdenii_OH5050__.RAST.CDS.1942

46. 3-hydroxyacyl-[acyl-carrier-protein] dehydratase (n-C16:0) (3HAD160), EC 4.2.1.59
   R-3-hydroxypalmitoyl-[acyl-carrier protein] → H2O + trans-Hexadec-2-enoyl-[acyl-carrier protein]  (cytosol)

47. enoyl-[acyl-carrier-protein] reductase (NADH) (n-C16:0) (EAR160x), EC 1.3.1.9
   H+ + NADH + trans-Hexadec-2-enoyl-[acyl-carrier protein] → NAD+ + Palmitoyl-ACP (n-C16:0ACP)  (cytosol)
   Genes: Actinomyces_bowdenii_OH5050__.RAST.CDS.1943

48. 3-oxoacyl-[acyl-carrier-protein] synthase (n-C18:0) (3OAS180), EC 2.3.1.41
   H+ + Malonyl-[acyl-carrier protein] + Palmitoyl-ACP (n-C16:0ACP) → 3-Oxooctadecanoyl-[acyl-carrier protein] + acyl carrier protein + CO2  (cytosol)
   Genes: Actinomyces_bowdenii_OH5050__.RAST.CDS.2609 and unknown gene

49. 3-oxoacyl-[acyl-carrier-protein] reductase (n-C18:0) (3OAR180), EC 1.1.1.100
   3-Oxooctadecanoyl-[acyl-carrier protein] + H+ + NADPH ⇌ (R)-3-Hydroxyoctadecanoyl-[acyl-carrier protein] + NADP+  (cytosol)
   Genes: Actinomyces_bowdenii_OH5050__.RAST.CDS.897 or Actinomyces_bowdenii_OH5050__.RAST.CDS.1942

50. 3-hydroxyacyl-[acyl-carrier-protein] dehydratase (n-C18:0) (3HAD180), EC 4.2.1.59
   (R)-3-Hydroxyoctadecanoyl-[acyl-carrier protein] → H2O + trans-octadec-2-enoyl-[acyl-carrier protein]  (cytosol)

51. enoyl-[acyl-carrier-protein] reductase (NADH) (n-C18:0) (EAR180x), EC 1.3.1.9
   H+ + NADH + trans-octadec-2-enoyl-[acyl-carrier protein] → NAD+ + Octadecanoyl-ACP (n-C18:0ACP)  (cytosol)
   Genes: Actinomyces_bowdenii_OH5050__.RAST.CDS.1943

52. 2-methylpropionyl-ACPmalonyl-[acyl-carrier-protein] C-acyltransferase (decarboxylating) (3OAS2M3), EC 2.3.1.41
   2-methylpropionyl-ACP,isobutyryl-ACP + H+ + Malonyl-[acyl-carrier protein] → 4-methyl-3-oxo-pentanoyl-ACP + acyl carrier protein + CO2  (cytosol)
   Genes: unknown gene and Actinomyces_bowdenii_OH5050__.RAST.CDS.2609

53. 4-methyl-3-oxo-pentanoyl-ACPNADP+ oxidoreductase (3OAR4M5), EC 1.1.1.100
   4-methyl-3-oxo-pentanoyl-ACP + H+ + NADPH ⇌ 4-methyl-3-hydroxy-pentanoyl-ACP + NADP+  (cytosol)
   Genes: Actinomyces_bowdenii_OH5050__.RAST.CDS.897 or Actinomyces_bowdenii_OH5050__.RAST.CDS.1942

54. 3-methylbutanoyl-ACPmalonyl-[acyl-carrier-protein] C-acyltransferase (decarboxylating) (3OAS3M4), EC 2.3.1.41
   3-methylbutanoyl-ACP,isovaleryl-ACP + H+ + Malonyl-[acyl-carrier protein] → 5-methyl-3-oxo-hexanoyl-ACP + acyl carrier protein + CO2  (cytosol)
   Genes: Actinomyces_bowdenii_OH5050__.RAST.CDS.2609 and unknown gene

55. 5-methyl-3-oxo-hexanoyl-ACPNADP+ oxidoreductase (3OAR5M6), EC 1.1.1.100
   5-methyl-3-oxo-hexanoyl-ACP + H+ + NADPH ⇌ 5-methyl-3-hydroxy-hexanoyl-ACP + NADP+  (cytosol)
   Genes: Actinomyces_bowdenii_OH5050__.RAST.CDS.1942 or Actinomyces_bowdenii_OH5050__.RAST.CDS.897

56. 5-methyl-3-hydroxy-hexanoyl-ACP hydro-lyase (3HAD5M6), EC 4.2.1.59
   5-methyl-3-hydroxy-hexanoyl-ACP → 5-methyl-trans-hex-2-enoyl-ACP + H2O  (cytosol)

57. 5-methyl-trans-hex-2-enoyl-ACPNAD+ oxidoreductase (A-specific) (EAR5M6x), EC 1.3.1.9
   5-methyl-trans-hex-2-enoyl-ACP + H+ + NADH → 5-methyl-hexanoyl-ACP + NAD+  (cytosol)
   Genes: Actinomyces_bowdenii_OH5050__.RAST.CDS.1943

58. 5-methyl-hexanoyl-ACPmalonyl-[acyl-carrier-protein] C-acyltransferase (decarboxylating) (3OAS5M6), EC 2.3.1.41
   5-methyl-hexanoyl-ACP + H+ + Malonyl-[acyl-carrier protein] → 7-methyl-3-oxo-octanoyl-ACP + acyl carrier protein + CO2  (cytosol)
   Genes: Actinomyces_bowdenii_OH5050__.RAST.CDS.2609 and unknown gene

59. 7-methyl-3-oxo-octanoyl-ACPNADP+ oxidoreductase (3OAR7M8), EC 1.1.1.100
   7-methyl-3-oxo-octanoyl-ACP + H+ + NADPH ⇌ 7-methyl-3-hydroxy-octanoyl-ACP + NADP+  (cytosol)
   Genes: Actinomyces_bowdenii_OH5050__.RAST.CDS.897 or Actinomyces_bowdenii_OH5050__.RAST.CDS.1942

60. 7-methyl-3-hydroxy-octanoyl-ACP hydro-lyase (3HAD7M8), EC 4.2.1.59
   7-methyl-3-hydroxy-octanoyl-ACP → 7-methyl-trans-oct-2-enoyl-ACP + H2O  (cytosol)

61. 7-methyl-trans-oct-2-enoyl-ACPNAD+ oxidoreductase (A-specific) (EAR7M8x), EC 1.3.1.9
   7-methyl-trans-oct-2-enoyl-ACP + H+ + NADH → 7-methyl-octanoyl-ACP + NAD+  (cytosol)
   Genes: Actinomyces_bowdenii_OH5050__.RAST.CDS.1943

62. 7-methyl-octanoyl-ACPmalonyl-[acyl-carrier-protein] C-acyltransferase (decarboxylating) (3OAS7M8), EC 2.3.1.41
   7-methyl-octanoyl-ACP + H+ + Malonyl-[acyl-carrier protein] → 9-methyl-3-oxo-decanoyl-ACP + acyl carrier protein + CO2  (cytosol)
   Genes: Actinomyces_bowdenii_OH5050__.RAST.CDS.2609 and unknown gene

63. 9-methyl-3-oxo-decanoyl-ACPNADP+ oxidoreductase (3OAR9M10), EC 1.1.1.100
   9-methyl-3-oxo-decanoyl-ACP + H+ + NADPH ⇌ 9-methyl-3-hydroxy-decanoyl-ACP + NADP+  (cytosol)
   Genes: Actinomyces_bowdenii_OH5050__.RAST.CDS.1942 or Actinomyces_bowdenii_OH5050__.RAST.CDS.897

64. 9-methyl-3-hydroxy-decanoyl-ACP hydro-lyase (3HAD9M10), EC 4.2.1.59
   9-methyl-3-hydroxy-decanoyl-ACP → 9-methyl-trans-dec-2-enoyl-ACP + H2O  (cytosol)

65. 9-methyl-trans-dec-2-enoyl-ACPNAD+ oxidoreductase (A-specific) (EAR9M10x), EC 1.3.1.9
   9-methyl-trans-dec-2-enoyl-ACP + H+ + NADH → 9-methyl-decanoyl-ACP + NAD+  (cytosol)
   Genes: Actinomyces_bowdenii_OH5050__.RAST.CDS.1943

66. 9-methyl-decanoyl-ACPmalonyl-[acyl-carrier-protein] C-acyltransferase (decarboxylating) (3OAS9M10), EC 2.3.1.41
   9-methyl-decanoyl-ACP + H+ + Malonyl-[acyl-carrier protein] → 11-methyl-3-oxo-dodecanoyl-ACP + acyl carrier protein + CO2  (cytosol)
   Genes: Actinomyces_bowdenii_OH5050__.RAST.CDS.2609 and unknown gene

67. 11-methyl-3-oxo-dodecanoyl-ACPNADP+ oxidoreductase (3OAR11M12), EC 1.1.1.100
   11-methyl-3-oxo-dodecanoyl-ACP + H+ + NADPH ⇌ 11-methyl-3-hydroxy-dodecanoyl-ACP + NADP+  (cytosol)
   Genes: Actinomyces_bowdenii_OH5050__.RAST.CDS.897 or Actinomyces_bowdenii_OH5050__.RAST.CDS.1942

68. 11-methyl-3-hydroxy-dodecanoyl-ACP hydro-lyase (3HAD11M12), EC 4.2.1.59
   11-methyl-3-hydroxy-dodecanoyl-ACP → 11-methyl-trans-dodec-2-enoyl-ACP + H2O  (cytosol)

69. 11-methyl-trans-dodec-2-enoyl-ACPNAD+ oxidoreductase (A-specific) (EAR11M12x), EC 1.3.1.9
   11-methyl-trans-dodec-2-enoyl-ACP + H+ + NADH → 11-methyl-dodecanoyl-ACP + NAD+  (cytosol)
   Genes: Actinomyces_bowdenii_OH5050__.RAST.CDS.1943

70. 4-methyl-3-oxo-hexanoyl-ACPmalonyl-[acyl-carrier-protein] C-acyltransferase (decarboxylating) (3OAS4M3O6), EC 2.3.1.41
   2-methylbutanoyl-ACP,2-methylbutyryl-ACP + H+ + Malonyl-[acyl-carrier protein] → 4-methyl-3-oxo-hexanoyl-ACP + acyl carrier protein + CO2  (cytosol)
   Genes: Actinomyces_bowdenii_OH5050__.RAST.CDS.2609 and unknown gene

71. 4-methyl-3-oxo-hexanoyl-ACPNADP+ oxidoreductase (3OAR4M6), EC 1.1.1.100
   4-methyl-3-oxo-hexanoyl-ACP + H+ + NADPH ⇌ 4-methyl-3-hydroxy-hexanoyl-ACP + NADP+  (cytosol)
   Genes: Actinomyces_bowdenii_OH5050__.RAST.CDS.1942 or Actinomyces_bowdenii_OH5050__.RAST.CDS.897

72. 4-methyl-3-hydroxy-hexanoyl-ACP hydro-lyase (3HAD4M6), EC 4.2.1.59
   4-methyl-3-hydroxy-hexanoyl-ACP → 4-methyl-trans-hex-2-enoyl-ACP + H2O  (cytosol)

73. 4-methyl-trans-hex-2-enoyl-ACPNAD+ oxidoreductase (A-specific) (EAR4M6x), EC 1.3.1.9
   4-methyl-trans-hex-2-enoyl-ACP + H+ + NADH → 4-methyl-hexanoyl-ACP + NAD+  (cytosol)
   Genes: Actinomyces_bowdenii_OH5050__.RAST.CDS.1943

74. 4-methyl-hexanoyl-ACPmalonyl-[acyl-carrier-protein] C-acyltransferase (decarboxylating) (3OAS4M6), EC 2.3.1.41
   4-methyl-hexanoyl-ACP + H+ + Malonyl-[acyl-carrier protein] → 6-methyl-3-oxo-octanoyl-ACP + acyl carrier protein + CO2  (cytosol)
   Genes: Actinomyces_bowdenii_OH5050__.RAST.CDS.2609 and unknown gene

75. 6-methyl-3-oxo-octanoyl-ACPNADP+ oxidoreductase (3OAR6M8), EC 1.1.1.100
   6-methyl-3-oxo-octanoyl-ACP + H+ + NADPH ⇌ 6-methyl-3-hydroxy-octanoyl-ACP + NADP+  (cytosol)
   Genes: Actinomyces_bowdenii_OH5050__.RAST.CDS.897 or Actinomyces_bowdenii_OH5050__.RAST.CDS.1942

76. 6-methyl-3-hydroxy-octanoyl-ACP hydro-lyase (3HAD6M8), EC 4.2.1.59
   6-methyl-3-hydroxy-octanoyl-ACP → 6-methyl-trans-oct-2-enoyl-ACP + H2O  (cytosol)

77. 6-methyl-trans-oct-2-enoyl-ACPNAD+ oxidoreductase (A-specific) (EAR6M8x), EC 1.3.1.9
   6-methyl-trans-oct-2-enoyl-ACP + H+ + NADH → 6-methyl-octanoyl-ACP + NAD+  (cytosol)
   Genes: Actinomyces_bowdenii_OH5050__.RAST.CDS.1943

78. 6-methyl-octanoyl-ACPmalonyl-[acyl-carrier-protein] C-acyltransferase (decarboxylating) (3OAS6M8), EC 2.3.1.41
   6-methyl-octanoyl-ACP + H+ + Malonyl-[acyl-carrier protein] → 8-methyl-3-oxo-decanoyl-ACP + acyl carrier protein + CO2  (cytosol)
   Genes: Actinomyces_bowdenii_OH5050__.RAST.CDS.2609 and unknown gene

79. 8-methyl-3-oxo-decanoyl-ACPNADP+ oxidoreductase (3OAR8M10), EC 1.1.1.100
   8-methyl-3-oxo-decanoyl-ACP + H+ + NADPH ⇌ 8-methyl-3-hydroxy-decanoyl-ACP + NADP+  (cytosol)
   Genes: Actinomyces_bowdenii_OH5050__.RAST.CDS.1942 or Actinomyces_bowdenii_OH5050__.RAST.CDS.897

80. 8-methyl-3-hydroxy-decanoyl-ACP hydro-lyase (3HAD8M10), EC 4.2.1.59
   8-methyl-3-hydroxy-decanoyl-ACP → 8-methyl-trans-dec-2-enoyl-ACP + H2O  (cytosol)

81. 8-methyl-trans-dec-2-enoyl-ACPNAD+ oxidoreductase (A-specific) (EAR8M10x), EC 1.3.1.9
   8-methyl-trans-dec-2-enoyl-ACP + H+ + NADH → 8-methyl-decanoyl-ACP + NAD+  (cytosol)
   Genes: Actinomyces_bowdenii_OH5050__.RAST.CDS.1943

82. 8-methyl-decanoyl-ACPmalonyl-[acyl-carrier-protein] C-acyltransferase (decarboxylating) (3OAS8M10), EC 2.3.1.41
   8-methyl-decanoyl-ACP + H+ + Malonyl-[acyl-carrier protein] → 10-methyl-3-oxo-dodecanoyl-ACP + acyl carrier protein + CO2  (cytosol)
   Genes: unknown gene and Actinomyces_bowdenii_OH5050__.RAST.CDS.2609

83. 10-methyl-3-oxo-dodecanoyl-ACPNADP+ oxidoreductase (3OAR10M12), EC 1.1.1.100
   10-methyl-3-oxo-dodecanoyl-ACP + H+ + NADPH ⇌ 10-methyl-3-hydroxy-dodecanoyl-ACP + NADP+  (cytosol)
   Genes: Actinomyces_bowdenii_OH5050__.RAST.CDS.1942 or Actinomyces_bowdenii_OH5050__.RAST.CDS.897

84. 10-methyl-3-hydroxy-dodecanoyl-ACP hydro-lyase (3HAD10M12), EC 4.2.1.59
   10-methyl-3-hydroxy-dodecanoyl-ACP → 10-methyl-trans-dodec-2-enoyl-ACP + H2O  (cytosol)

85. 10-methyl-trans-dodec-2-enoyl-ACPNAD+ oxidoreductase (A-specific) (EAR10M12x), EC 1.3.1.9
   10-methyl-trans-dodec-2-enoyl-ACP + H+ + NADH → 10-methyl-dodecanoyl-ACP + NAD+  (cytosol)
   Genes: Actinomyces_bowdenii_OH5050__.RAST.CDS.1943

86. 4-methyl-pentanoyl-ACPmalonyl-[acyl-carrier-protein] C-acyltransferase (decarboxylating) (3OAS4M5), EC 2.3.1.41
   4-methyl-pentanoyl-ACP + H+ + Malonyl-[acyl-carrier protein] → 6-methyl-3-oxo-heptanoyl-ACP + acyl carrier protein + CO2  (cytosol)
   Genes: unknown gene and Actinomyces_bowdenii_OH5050__.RAST.CDS.2609

87. 6-methyl-3-oxo-heptanoyl-ACPNADP+ oxidoreductase (3OAR6M7), EC 1.1.1.100
   6-methyl-3-oxo-heptanoyl-ACP + H+ + NADPH ⇌ 6-methyl-3-hydroxy-heptanoyl-ACP + NADP+  (cytosol)
   Genes: Actinomyces_bowdenii_OH5050__.RAST.CDS.897 or Actinomyces_bowdenii_OH5050__.RAST.CDS.1942

88. 6-methyl-heptanoyl-ACPmalonyl-[acyl-carrier-protein] C-acyltransferase (decarboxylating) (3OAS6M7), EC 2.3.1.41
   6-methyl-heptanoyl-ACP + H+ + Malonyl-[acyl-carrier protein] → 8-methyl-3-oxo-nonanoyl-ACP + acyl carrier protein + CO2  (cytosol)
   Genes: Actinomyces_bowdenii_OH5050__.RAST.CDS.2609 and unknown gene

89. 8-methyl-3-oxo-nonanoyl-ACPNADP+ oxidoreductase (3OAR8M9), EC 1.1.1.100
   8-methyl-3-oxo-nonanoyl-ACP + H+ + NADPH ⇌ 8-methyl-3-hydroxy-nonanoyl-ACP + NADP+  (cytosol)
   Genes: Actinomyces_bowdenii_OH5050__.RAST.CDS.897 or Actinomyces_bowdenii_OH5050__.RAST.CDS.1942

90. 8-methyl-nonanoyl-ACPmalonyl-[acyl-carrier-protein] C-acyltransferase (decarboxylating) (3OAS8M9), EC 2.3.1.41
   8-methyl-nonanoyl-ACP + H+ + Malonyl-[acyl-carrier protein] → 10-methyl-3-oxo-undecanoyl-ACP + acyl carrier protein + CO2  (cytosol)
   Genes: unknown gene and Actinomyces_bowdenii_OH5050__.RAST.CDS.2609

91. 10-methyl-3-oxo-undecanoyl-ACPNADP+ oxidoreductase (3OAR10M11), EC 1.1.1.100
   10-methyl-3-oxo-undecanoyl-ACP + H+ + NADPH ⇌ 10-methyl-3-hydroxy-undecanoyl-ACP + NADP+  (cytosol)
   Genes: Actinomyces_bowdenii_OH5050__.RAST.CDS.1942 or Actinomyces_bowdenii_OH5050__.RAST.CDS.897

92. beta-ketoacyl-ACP synthase (KAS14), EC 2.3.1.41
   Acetyl-ACP + H+ + Malonyl-[acyl-carrier protein] → acyl carrier protein + Acetoacetyl-ACP + CO2  (cytosol)
   Genes: Actinomyces_bowdenii_OH5050__.RAST.CDS.2609 and unknown gene

93. 12-methyl-trans-tridec-2-enoyl-ACPNAD+ oxidoreductase (A-specific) (EAR12M13x), EC 1.3.1.9
   12-methyl-trans-tridec-2-enoyl-ACP + H+ + NADH → 12-methyl-tridecanoyl-ACP + NAD+  (cytosol)
   Genes: Actinomyces_bowdenii_OH5050__.RAST.CDS.1943

94. enoyl-[acyl-carrier-protein] reductase (NADH) (n-C14:0) (EAR140x), EC 1.3.1.9
   H+ + NADH + trans-Tetradec-2-enoyl-[acyl-carrier protein] → Myristoyl-ACP (n-C14:0ACP) + NAD+  (cytosol)
   Genes: Actinomyces_bowdenii_OH5050__.RAST.CDS.1943

95. 14-methyl-trans-pentadec-2-enoyl-ACPNAD+ oxidoreductase (A-specific) (EAR14M15x), EC 1.3.1.9
   14-methyl-trans-pentadec-2-enoyl-ACP + H+ + NADH → 14-methyl-pentadecanoyl-ACP + NAD+  (cytosol)
   Genes: Actinomyces_bowdenii_OH5050__.RAST.CDS.1943

96. 4-methyl-trans-pent-2-enoyl-ACPNAD+ oxidoreductase (A-specific) (EAR4M5x), EC 1.3.1.9
   4-methyl-trans-pent-2-enoyl-ACP + H+ + NADH → 4-methyl-pentanoyl-ACP + NAD+  (cytosol)
   Genes: Actinomyces_bowdenii_OH5050__.RAST.CDS.1943

97. 6-methyl-trans-hept-2-enoyl-ACPNAD+ oxidoreductase (A-specific) (EAR6M7x), EC 1.3.1.9
   6-methyl-trans-hept-2-enoyl-ACP + H+ + NADH → 6-methyl-heptanoyl-ACP + NAD+  (cytosol)
   Genes: Actinomyces_bowdenii_OH5050__.RAST.CDS.1943

98. 8-methyl-trans-non-2-enoyl-ACPNAD+ oxidoreductase (A-specific) (EAR8M9x), EC 1.3.1.9
   8-methyl-trans-non-2-enoyl-ACP + H+ + NADH → 8-methyl-nonanoyl-ACP + NAD+  (cytosol)
   Genes: Actinomyces_bowdenii_OH5050__.RAST.CDS.1943

99. Fatty-Acid- Coenzyme A Ligase (Tetradecanoate) (FACOAL140i), EC 6.2.1.3
   ATP + CoA + tetradecanoate (n-C14:0) → AMP + Diphosphate + Tetradecanoyl-CoA (n-C14:0CoA)  (cytosol)
   Genes: Actinomyces_bowdenii_OH5050__.RAST.CDS.1921 or Actinomyces_bowdenii_OH5050__.RAST.CDS.1797 or Actinomyces_bowdenii_OH5050__.RAST.CDS.1798

100. C160 Fatty Acid Activation (FACOAL160i), EC 6.2.1.3
   ATP + CoA + Hexadecanoate (n-C16:0) → AMP + Palmitoyl-CoA (n-C16:0CoA) + Diphosphate  (cytosol)
   Genes: Actinomyces_bowdenii_OH5050__.RAST.CDS.1921 or Actinomyces_bowdenii_OH5050__.RAST.CDS.1797 or Actinomyces_bowdenii_OH5050__.RAST.CDS.1798

101. Fatty-Acid- Coenzyme A Ligase (Hexadecenoate) (FACOAL161)
   ATP + CoA + Hexadecenoate (n-C16:1) ⇌ AMP + Hexadecenoyl-CoA (n-C16:1CoA) + Diphosphate  (cytosol)
   Genes: Actinomyces_bowdenii_OH5050__.RAST.CDS.1921 or Actinomyces_bowdenii_OH5050__.RAST.CDS.1798 or Actinomyces_bowdenii_OH5050__.RAST.CDS.1797

102. C180 Fatty Acid Activation (FACOAL180i), EC 6.2.1.3
   ATP + CoA + octadecanoate (n-C18:0) → AMP + Diphosphate + Stearoyl-CoA (n-C18:0CoA)  (cytosol)
   Genes: Actinomyces_bowdenii_OH5050__.RAST.CDS.1921 or Actinomyces_bowdenii_OH5050__.RAST.CDS.1798 or Actinomyces_bowdenii_OH5050__.RAST.CDS.1797

103. C181 Fatty Acid Activation (FACOAL181i), EC 6.2.1.3
   ATP + CoA + octadecenoate (n-C18:1) → AMP + Octadecenoyl-CoA (n-C18:1CoA) + Diphosphate  (cytosol)
   Genes: Actinomyces_bowdenii_OH5050__.RAST.CDS.1921 or Actinomyces_bowdenii_OH5050__.RAST.CDS.1798 or Actinomyces_bowdenii_OH5050__.RAST.CDS.1797

104. fatty-acid--CoA ligase (ANTEISO15) (FACOALAI15), EC 6.2.1.3
   ATP + CoA + Fatty acid (Anteiso-C15:0) ⇌ fa4coa,Anteiso-C15:0 CoA Anteisopentadecanoyl-CoA + AMP + Diphosphate  (cytosol)
   Genes: Actinomyces_bowdenii_OH5050__.RAST.CDS.1921 or Actinomyces_bowdenii_OH5050__.RAST.CDS.1798 or Actinomyces_bowdenii_OH5050__.RAST.CDS.1797

105. fatty-acid--CoA ligase (ANTEISO17) (FACOALAI17), EC 6.2.1.3
   ATP + CoA + Fatty acid (Anteiso-C17:0) ⇌ fa12coa,Anteiso-C17:0 CoA Anteisoheptadecanoyl-CoA + AMP + Diphosphate  (cytosol)
   Genes: Actinomyces_bowdenii_OH5050__.RAST.CDS.1798 or Actinomyces_bowdenii_OH5050__.RAST.CDS.1797 or Actinomyces_bowdenii_OH5050__.RAST.CDS.1921

106. fatty-acid--CoA ligase (ISO14) (FACOALI14), EC 6.2.1.3
   ATP + CoA + Fatty acid (Iso-C14:0) ⇌ AMP + fa1coa,Iso-C14:0 CoA Isotetradecanoyl-CoA + Diphosphate  (cytosol)
   Genes: Actinomyces_bowdenii_OH5050__.RAST.CDS.1921 or Actinomyces_bowdenii_OH5050__.RAST.CDS.1797 or Actinomyces_bowdenii_OH5050__.RAST.CDS.1798

107. fatty-acid--CoA ligase (ISO15) (FACOALI15), EC 6.2.1.3
   ATP + CoA + Fatty acid (Iso-C15:0) ⇌ AMP + fa3coa,Iso-C15:0 CoA Isopentadecanoyl-CoA + Diphosphate  (cytosol)
   Genes: Actinomyces_bowdenii_OH5050__.RAST.CDS.1797 or Actinomyces_bowdenii_OH5050__.RAST.CDS.1798 or Actinomyces_bowdenii_OH5050__.RAST.CDS.1921

108. fatty-acid--CoA ligase (ISO16) (FACOALI16), EC 6.2.1.3
   ATP + CoA + Fatty acid (iso-C16:0) ⇌ AMP + fa6coa,Iso-C16:0 CoA Isohexadecanoyl-CoA + Diphosphate  (cytosol)
   Genes: Actinomyces_bowdenii_OH5050__.RAST.CDS.1797 or Actinomyces_bowdenii_OH5050__.RAST.CDS.1798 or Actinomyces_bowdenii_OH5050__.RAST.CDS.1921

109. fatty-acid--CoA ligase (ISO17) (FACOALI17), EC 6.2.1.3
   ATP + CoA + Fatty acid (Iso-C17:0) ⇌ AMP + fa11coa, Iso-C17:0 CoA Isoheptadecanoyl-CoA + Diphosphate  (cytosol)
   Genes: Actinomyces_bowdenii_OH5050__.RAST.CDS.1921 or Actinomyces_bowdenii_OH5050__.RAST.CDS.1798 or Actinomyces_bowdenii_OH5050__.RAST.CDS.1797